7,8-dihydroneopterin triphosphate biosynthesis in Kaistia soli DSM 19436

Class: Cofactor biosynthesis. Proteins placed by automatic annotation (unreviewed entries).

Sub-pathway: 7,8-dihydroneopterin triphosphate from GTP
Step 1 of 1: GTP cyclohydrolase I (EC 3.5.4.16). Genes: folE (SAMN02745157_2152, A0A1M5AKD7)
  GTP + H2O = 7,8-dihydroneopterin 3'-triphosphate + formate + H(+) [RHEA:17473]
